L-cysteine biosynthesis in Leeuwenhoekiella polynyae

Class: Amino-acid biosynthesis. Proteins placed by automatic annotation (unreviewed entries).

Sub-pathway: L-cysteine from L-serine
Step 2 of 2: cysteine synthase (EC 2.5.1.47). Genes: DSM02_666 (A0A4Q0PI28)
  O-acetyl-L-serine + hydrogen sulfide = L-cysteine + acetate [RHEA:14829]
